# Methane metabolism - Neisseria musculi
KEGG pathway nmus00680
Organism: Neisseria musculi (Prokaryotes > Bacteria > Betaproteobacteria > Neisseria)
The steps and any description are KEGG's general ones. This genome's genes are matched to them by orthology.
Class: Metabolism > Energy metabolism

## Formaldehyde assimilation, serine pathway (module M00346, partly present)
1) Glycine => L-Serine. 5,10-Methylenetetrahydrofolate + Glycine + H2O <=> Tetrahydrofolate + L-Serine (R00945, EC 2.1.2.1). Catalysed by glycine hydroxymethyltransferase: H7A79_0107.
2) L-Serine => Hydroxypyruvate. Reaction R00588. No gene is listed for this step.
3) Hydroxypyruvate => D-Glycerate. D-Glycerate + NAD+ <=> Hydroxypyruvate + NADH + H+ (R01388, EC 1.1.1.29). Catalysed by glycerate dehydrogenase: H7A79_2128.
4) D-Glycerate => 2-Phospho-D-glycerate. Reaction R08572. No gene is listed for this step.
5) 2-Phospho-D-glycerate <=> Phosphoenolpyruvate. 2-Phospho-D-glycerate <=> Phosphoenolpyruvate + H2O (R00658, EC 4.2.1.11). Catalysed by enolase 1/2/3: eno (H7A79_1521).
6) Phosphoenolpyruvate => Oxaloacetate. Orthophosphate + Oxaloacetate <=> H2O + Phosphoenolpyruvate + CO2 (R00345, EC 4.1.1.31). Catalysed by phosphoenolpyruvate carboxylase: H7A79_1535.
7) Oxaloacetate => (S)-Malate. (S)-Malate + NAD+ <=> Oxaloacetate + NADH + H+ (R00342, EC 1.1.1.37). Catalysed by malate dehydrogenase: H7A79_0544.
8) (S)-Malate => L-Malyl-CoA. Reaction R01256. No gene is listed for this step.
9) L-Malyl-CoA => Glyoxylate. Reaction R00473. No gene is listed for this step.
10) Glyoxylate => Glycine. Reaction R00588. No gene is listed for this step.

## Serine biosynthesis, glycerate-3P => serine (module M00020, partly present)
1) 3-Phospho-D-glycerate => 3-Phosphonooxypyruvate. Reaction R01513. No gene is listed for this step.
2) 3-Phosphonooxypyruvate => O-Phospho-L-serine. O-Phospho-L-serine + 2-Oxoglutarate <=> 3-Phosphonooxypyruvate + L-Glutamate (R04173, EC 2.6.1.52). Catalysed by phosphoserine aminotransferase: serC (H7A79_1548).
3) O-Phospho-L-serine => L-Serine. O-Phospho-L-serine + H2O <=> L-Serine + Orthophosphate (R00582, EC 3.1.3.3). Catalysed by phosphoserine phosphatase: serB (H7A79_0559).

## Formaldehyde assimilation, xylulose monophosphate pathway (module M00344, partly present)
1) Formaldehyde => Glycerone. Reaction R01440. No gene is listed for this step.
2) Glycerone => Glycerone phosphate. Reaction R01011. No gene is listed for this step.
3) Glycerone phosphate <=> D-Fructose 1,6-bisphosphate. D-Fructose 1,6-bisphosphate <=> Glycerone phosphate + D-Glyceraldehyde 3-phosphate (R01068, EC 4.1.2.13). Catalysed by fructose-bisphosphate aldolase, class II: fba (H7A79_1851).
4) D-Fructose 1,6-bisphosphate => D-Fructose 6-phosphate. D-Fructose 1,6-bisphosphate + H2O <=> D-Fructose 6-phosphate + Orthophosphate (R00762, EC 3.1.3.11). Catalysed by fructose-1,6-bisphosphatase I: H7A79_0299.

## Further reactions
  Acetate <=> Acetyl phosphate. ATP + Acetate <=> ADP + Acetyl phosphate (R00315, EC 2.7.2.1). Catalysed by acetate kinase: ackA (H7A79_1054).
  Acetyl phosphate <=> Acetyl-CoA. Acetyl-CoA + Orthophosphate <=> CoA + Acetyl phosphate (R00230, EC 2.3.1.8). Catalysed by phosphate acetyltransferase: pta (H7A79_1704).
  (2R)-3-Sulfolactate => 3-Sulfopyruvate. (2R)-3-Sulfolactate + NAD+ <=> 3-Sulfopyruvate + NADH + H+ (R07136, EC 1.1.1.37). Catalysed by malate dehydrogenase: H7A79_0544.
  L-Serine => 5,10-Methylenetetrahydromethanopterin. L-Serine + 5,6,7,8-Tetrahydromethanopterin <=> 5,10-Methylenetetrahydromethanopterin + Glycine + H2O (R09099, EC 2.1.2.1). Catalysed by glycine hydroxymethyltransferase: H7A79_0107.
  2-Phospho-D-glycerate <=> 3-Phospho-D-glycerate (R01518, EC 5.4.2.11). Catalysed by 2,3-bisphosphoglycerate-dependent phosphoglycerate mutase: H7A79_1853.
  Pyruvate => Phosphoenolpyruvate. ATP + Pyruvate + H2O <=> AMP + Phosphoenolpyruvate + Orthophosphate (R00199, EC 2.7.9.2). Catalysed by pyruvate, water dikinase: ppsA (H7A79_1674).
  S-Formylglutathione => Formate. S-Formylglutathione + H2O <=> Formate + Glutathione (R00527, EC 3.1.2.12). Catalysed by S-formylglutathione hydrolase: H7A79_0608.
